A KEGG organism pathway
Organism: Alicycliphilus denitrificans BC (Prokaryotes > Bacteria > Betaproteobacteria > Alicycliphilus)
Genes are placed on KEGG's reference pathway by orthology. The organism may not use every step.

Reactions:
- di-trans,poly-cis-Undecaprenyl diphosphate => di-trans,poly-cis-Undecaprenyl phosphate. di-trans,poly-cis-Undecaprenyl diphosphate + H2O <=> di-trans,poly-cis-Undecaprenyl phosphate + Orthophosphate (R05627, EC 3.6.1.27). Catalysed by undecaprenyl-diphosphatase: Alide_3063.
- UDP-N-acetyl-alpha-D-glucosamine => UDP-2-acetamido-4-dehydro-2,6-dideoxyglucose. UDP-N-acetyl-alpha-D-glucosamine <=> UDP-2-acetamido-4-dehydro-2,6-dideoxyglucose + H2O (R10266, EC 4.2.1.135). Catalysed by UDP-N-acetylglucosamine 4,6-dehydratase: Alide_3152.

Name of this pathway: Teichoic acid biosynthesis - Alicycliphilus denitrificans BC
KEGG pathway adn00552
Class: Metabolism > Glycan biosynthesis and metabolism

Teichoic acids (TAs) are a class of cell surface glycopolymers found in the cell wall of Gram-positive bacteria. They are anionic polymers consisting of glycerol phosphate (GroP) or ribitol phosphate (RboP) repeat units linked by phosphodiester bonds. There are two types of teichoic acids: wall teichoic acid (WTA), which is attached to peptidoglycan by a disaccharide linkage unit, and lipoteichoic acid (LTA), which is attached to the plasma membrane by the Glc-DAG anchor. The repat units of both WTA and LTA may further be modified by glycosyl residues and/or D-alanine esters, generating structural variations.
